# oxidative stress response pathway

Organism: Rattus rattus
Source: Rat Genome Database Pathway Ontology annotations
Evidence codes: ISO sequence orthology

Oxidative stress occurs when the redox balance between pro- and anti-oxidants is upset due to an increase in endogenous or exogenous pro-oxidant stimuli. The response triggers the upregulation of antioxidant and detoxification systems. Oxidants can also act as second messengers to trigger a variety of cellular signaling pathways.

Genes annotated directly (3):
- Hmox1 (heme oxygenase 1): ISO PMID:29091898
- Nfe2l2 (NFE2 like bZIP transcription factor 2): ISO PMID:29091898
- Nqo1 (NAD(P)H quinone dehydrogenase 1): ISO PMID:12603827; ISO PMID:29091898

Further genes annotated to more specific terms (36):
Abcb4, Abcc10, Abcc2, Abcc3, Abcc5, Abcc6, Brca1, Btrc, Cdkn1a, Chd6, Crebbp, Cul1, Cul3, Dpp3, Gadd45gip1, Gsk3a, Gsk3b, Gsto2, Ikbkb, Keap1, Mafg, Mafk, Ncoa3, Palb2, Pgam5,
Pten, Rbx1, Rnf4, Siah2, Skp1, Slc22a6, Slc22a7, Slco1c1, Slco4a1, Slco4c1, Sqstm1

Identifier: PW:0000378
Parent terms: is a stress response pathway
Child terms with annotated genes: nuclear factor, erythroid 2 like 2 signaling pathway (26); glutathione conjugation pathway (1); transport pathway for the elimination of drugs, endogenous or exogenous compounds and metabolites (11)
